Glycolysis / Gluconeogenesis - Candidatus Xianfuyuplasma coldseepsis
KEGG pathway xcl00010
Organism: Candidatus Xianfuyuplasma coldseepsis (Prokaryotes > Bacteria > Mycoplasmatota > Xianfuyuplasma)
The steps and any description are KEGG's general ones. This genome's genes are matched to them by orthology.
Class: Metabolism > Carbohydrate metabolism

Glycolysis is the process of converting glucose into pyruvate and generating small amounts of ATP (energy) and NADH (reducing power). It is a central pathway that produces important precursor metabolites: six-carbon compounds of glucose-6P and fructose-6P and three-carbon compounds of glycerone-P, glyceraldehyde-3P, glycerate-3P, phosphoenolpyruvate, and pyruvate. Acetyl-CoA, another important precursor metabolite, is produced by oxidative decarboxylation of pyruvate. When the enzyme genes of this pathway are examined in completely sequenced genomes, the reaction steps of three-carbon compounds from glycerone-P to pyruvate form a conserved core module, which is found in almost all organisms and which sometimes contains operon structures in bacterial genomes. Gluconeogenesis is a synthesis pathway of glucose from noncarbohydrate precursors. It is essentially a reversal of glycolysis with minor variations of alternative paths.

Glycolysis (Embden-Meyerhof pathway), glucose => pyruvate (module M00001, complete in this genome)
1) alpha-D-Glucose => alpha-D-Glucose 6-phosphate. ATP + alpha-D-Glucose <=> ADP + alpha-D-Glucose 6-phosphate (R01786, EC 2.7.1.2). Catalysed by glucokinase: G4Z02_09225.
2) alpha-D-Glucose 6-phosphate <=> D-Fructose 6-phosphate (R13199, EC 5.3.1.9). Catalysed by glucose-6-phosphate isomerase: G4Z02_03755.
3) D-Fructose 6-phosphate => D-Fructose 1,6-bisphosphate. ATP + D-Fructose 6-phosphate <=> ADP + D-Fructose 1,6-bisphosphate (R00756, EC 2.7.1.11). Catalysed by 6-phosphofructokinase 1: pfkA (G4Z02_02990); ATP-dependent phosphofructokinase / diphosphate-dependent phosphofructokinase: G4Z02_02070, G4Z02_07105.
4) D-Fructose 1,6-bisphosphate <=> Glycerone phosphate + D-Glyceraldehyde 3-phosphate (R01068, EC 4.1.2.13). Catalysed by fructose-bisphosphate aldolase, class II: fba (G4Z02_04245).
5) Glycerone phosphate <=> D-Glyceraldehyde 3-phosphate. D-Glyceraldehyde 3-phosphate <=> Glycerone phosphate (R01015, EC 5.3.1.1). Catalysed by triosephosphate isomerase (TIM): G4Z02_01210.
6) D-Glyceraldehyde 3-phosphate <=> 3-Phospho-D-glyceroyl phosphate. D-Glyceraldehyde 3-phosphate + Orthophosphate + NAD+ <=> 3-Phospho-D-glyceroyl phosphate + NADH + H+ (R01061, EC 1.2.1.12). Catalysed by glyceraldehyde 3-phosphate dehydrogenase (phosphorylating): gap (G4Z02_07600).
7) 3-Phospho-D-glyceroyl phosphate <=> 3-Phospho-D-glycerate. ATP + 3-Phospho-D-glycerate <=> ADP + 3-Phospho-D-glyceroyl phosphate (R01512, EC 2.7.2.3). Catalysed by phosphoglycerate kinase: G4Z02_01220.
8) 3-Phospho-D-glycerate <=> 2-Phospho-D-glycerate. 2-Phospho-D-glycerate <=> 3-Phospho-D-glycerate (R01518, EC 5.4.2.12). Catalysed by 2,3-bisphosphoglycerate-independent phosphoglycerate mutase: G4Z02_00470.
9) 2-Phospho-D-glycerate <=> Phosphoenolpyruvate. 2-Phospho-D-glycerate <=> Phosphoenolpyruvate + H2O (R00658, EC 4.2.1.11). Catalysed by enolase 1/2/3: eno (G4Z02_00465).
10) Phosphoenolpyruvate => Pyruvate. ATP + Pyruvate <=> ADP + Phosphoenolpyruvate (R00200, EC 2.7.1.40). Catalysed by pyruvate kinase: pyk (G4Z02_02985).

Pyruvate oxidation, pyruvate => acetyl-CoA (module M00307, complete in this genome)
1) Pyruvate + Thiamin diphosphate => 2-(alpha-Hydroxyethyl)thiamine diphosphate. Pyruvate + Thiamin diphosphate <=> 2-(alpha-Hydroxyethyl)thiamine diphosphate + CO2 (R00014, EC 1.2.4.1). Catalysed by pyruvate dehydrogenase E1 component subunit alpha: pdhA (G4Z02_01665); pyruvate dehydrogenase E1 component subunit beta: G4Z02_01660.
2) 2-(alpha-Hydroxyethyl)thiamine diphosphate + Enzyme N6-(lipoyl)lysine <=> [Dihydrolipoyllysine-residue acetyltransferase] S-acetyldihydrolipoyllysine + Thiamin diphosphate (R03270, EC 1.2.4.1). Catalysed by pyruvate dehydrogenase E1 component subunit alpha: pdhA; pyruvate dehydrogenase E1 component subunit beta: G4Z02_01660.
3) [Dihydrolipoyllysine-residue acetyltransferase] S-acetyldihydrolipoyllysine <=> Acetyl-CoA + Enzyme N6-(dihydrolipoyl)lysine. Acetyl-CoA + Enzyme N6-(dihydrolipoyl)lysine <=> CoA + [Dihydrolipoyllysine-residue acetyltransferase] S-acetyldihydrolipoyllysine (R02569, EC 2.3.1.12). Catalysed by pyruvate dehydrogenase E2 component (dihydrolipoyllysine-residue acetyltransferase): G4Z02_01655.
Alternative to steps 1-3: Pyruvate => Acetyl-CoA. Pyruvate + CoA + NAD+ <=> Acetyl-CoA + CO2 + NADH + H+ (R00209, EC 1.2.1.104). Catalysed by pyruvate dehydrogenase E1 component subunit alpha: pdhA; pyruvate dehydrogenase E1 component subunit beta: G4Z02_01660; dihydrolipoyl dehydrogenase: lpdA (G4Z02_01650), lpdA (G4Z02_09295); pyruvate dehydrogenase E2 component (dihydrolipoyllysine-residue acetyltransferase): G4Z02_01655. Alternatively: 2 Reduced ferredoxin + Acetyl-CoA + CO2 + 2 H+ <=> 2 Oxidized ferredoxin + Pyruvate + CoA (R01196, EC 1.2.7.1, 1.2.7.11). Catalysed by 2-oxoglutarate/2-oxoacid ferredoxin oxidoreductase subunit alpha: G4Z02_00675; 2-oxoglutarate/2-oxoacid ferredoxin oxidoreductase subunit beta: G4Z02_00670; pyruvate-ferredoxin/flavodoxin oxidoreductase: nifJ (G4Z02_01390). Alternatively: Pyruvate + CoA + Oxidized flavodoxin <=> Acetyl-CoA + CO2 + Reduced flavodoxin (R10866, EC 1.2.8.1). Catalysed by pyruvate-ferredoxin/flavodoxin oxidoreductase: nifJ.
4) Enzyme N6-(dihydrolipoyl)lysine <=> Enzyme N6-(lipoyl)lysine. Enzyme N6-(dihydrolipoyl)lysine + NAD+ <=> Enzyme N6-(lipoyl)lysine + NADH + H+ (R07618, EC 1.8.1.4). Catalysed by dihydrolipoyl dehydrogenase: lpdA.

Further reactions
Oxaloacetate => Phosphoenolpyruvate. ATP + Oxaloacetate <=> ADP + Phosphoenolpyruvate + CO2 (R00341, EC 4.1.1.49). Catalysed by phosphoenolpyruvate carboxykinase (ATP): G4Z02_00040.
beta-D-Glucose => beta-D-Glucose 6-phosphate. ATP + beta-D-Glucose <=> ADP + beta-D-Glucose 6-phosphate (R01600, EC 2.7.1.2). Catalysed by glucokinase: G4Z02_09225.
alpha-D-Glucose 6-phosphate <=> beta-D-Glucose 6-phosphate (R02739, EC 5.3.1.9). Catalysed by glucose-6-phosphate isomerase: G4Z02_03755.
alpha-D-Glucose 6-phosphate <=> beta-D-Fructose 6-phosphate (R02740, EC 5.3.1.9). Catalysed by glucose-6-phosphate isomerase: G4Z02_03755.
D-Fructose 6-phosphate <=> D-Fructose 1,6-bisphosphate. Diphosphate + D-Fructose 6-phosphate <=> Orthophosphate + D-Fructose 1,6-bisphosphate (R00764, EC 2.7.1.90). Catalysed by ATP-dependent phosphofructokinase / diphosphate-dependent phosphofructokinase: G4Z02_02070, G4Z02_07105.
Pyruvate <=> Phosphoenolpyruvate. ATP + Pyruvate + Orthophosphate <=> AMP + Phosphoenolpyruvate + Diphosphate (R00206, EC 2.7.9.1). Catalysed by pyruvate, orthophosphate dikinase: G4Z02_00490.
(S)-Lactate <=> Pyruvate. (S)-Lactate + NAD+ <=> Pyruvate + NADH + H+ (R00703, EC 1.1.1.27). Catalysed by L-lactate dehydrogenase: G4Z02_09480.
D-Glucose 1-phosphate <=> alpha-D-Glucose 6-phosphate (R00959, EC 5.4.2.2). Catalysed by phosphoglucomutase: G4Z02_00530.

Modules complete in this genome
Glycolysis, core module involving three-carbon compounds (M00002)
Glycolysis (Embden-Meyerhof pathway), glucose => pyruvate (M00001)
Pyruvate oxidation, pyruvate => acetyl-CoA (M00307)
